Organism: Aquilegia oxysepala
Source: MapMan bin assignment (PLAZA 5.0)

Genes assigned to this bin (2):
- Aqoxy4G03136
- Aqoxy4G03141

MapMan bin: RNA biosynthesis > RNA polymerase II-dependent transcription > transcription elongation > ELONGATOR transcription elongation complex > component ELP6
Identifier: 15.3.5.2.6
Parent bin: RNA biosynthesis > RNA polymerase II-dependent transcription > transcription elongation > ELONGATOR transcription elongation complex
